XMP biosynthesis via salvage pathway in Lactobacillus pasteurii DSM 23907 = CRBIP 24.76

Class: Purine metabolism. Proteins placed by automatic annotation (unreviewed entries).

Sub-pathway: XMP from xanthine
Step 1 of 1: xanthine phosphoribosyltransferase (EC 2.4.2.22). Genes: xpt (BN53_03340, I7KL61)
  XMP + diphosphate = xanthine + 5-phospho-alpha-D-ribose 1-diphosphate [RHEA:10800]
